Organism: Selaginella moellendorffii
Source: MapMan bin assignment (PLAZA 5.0)

Genes assigned to this bin (1):
- SMO353G0304

MapMan bin: Protein biosynthesis > ribosome biogenesis > rRNA biosynthesis > ITS1 rRNA removal > assembly factor (BRX1)
Identifier: 17.1.1.8.1
Parent bin: Protein biosynthesis > ribosome biogenesis > rRNA biosynthesis > ITS1 rRNA removal
